Oxidative phosphorylation - Prevotella multiformis
KEGG pathway pmuf00190
Organism: Prevotella multiformis (Prokaryotes > Bacteria > Bacteroidota > Prevotella)
Projected from a reference pathway through KEGG orthologs, so not all of it need apply to this organism.
Only part of this genome's gene assignments is listed here.
Class: Metabolism > Energy metabolism

Reactions
Succinate + Quinone => Fumarate + Hydroquinone. Quinone + Succinate <=> Hydroquinone + Fumarate (R02164, EC 1.3.5.1). Catalysed by succinate dehydrogenase flavoprotein subunit: J4864_05330; succinate dehydrogenase iron-sulfur subunit: J4864_05335.
Ubiquinone + NADH + H+ => Ubiquinol + NAD+. Ubiquinone + NADH + H+ + 4 H+ <=> Ubiquinol + NAD+ + 4 H+ (R11945, EC 7.1.1.2). Catalysed by NADH-quinone oxidoreductase subunit A: J4864_02570; NADH-quinone oxidoreductase subunit B: J4864_02565; NADH-quinone oxidoreductase subunit H: nuoH (J4864_02555); NADH-quinone oxidoreductase subunit I: J4864_02550; NADH-quinone oxidoreductase subunit J: J4864_02545; NADH-quinone oxidoreductase subunit K: nuoK (J4864_02540); NADH-quinone oxidoreductase subunit L: J4864_02535; NADH-quinone oxidoreductase subunit M: J4864_02530; NADH-quinone oxidoreductase subunit N: J4864_02525; NADH-quinone oxidoreductase subunit C/D: J4864_02560.

Other genes on the map
J4864_01565: cytochrome ubiquinol oxidase subunit I [K00425; EC 7.1.1.7]
J4864_01570: cytochrome d ubiquinol oxidase subunit II [K00426; EC 7.1.1.7]
atpB (J4864_03325): F-type H+-transporting ATPase subunit a [K02108]
atpF (J4864_03335): F-type H+-transporting ATPase subunit b [K02109]
atpE (J4864_03330): F-type H+-transporting ATPase subunit c [K02110]
J4864_03345: F0F1 ATP synthase subunit alpha [K02111; EC 7.1.2.2, 7.2.2.1]
J4864_03310: F0F1 ATP synthase subunit beta [K02112; EC 7.1.2.2, 7.2.2.1]
atpC (J4864_03315): F-type H+-transporting ATPase subunit epsilon [K02114]
J4864_04775: NAD(P)/FAD-dependent oxidoreductase [K03885; EC 1.6.5.9]

Modules complete in this genome
F-type ATPase, prokaryotes and chloroplasts (M00157)
